Cell cycle organisation > mitosis and meiosis > meiotic recombination > meiotic crossover > class II interference-insensitive crossover pathway > MUS81-dependent pathway
Sequoiadendron giganteum, MapMan bin assignment (PLAZA 5.0)

Identifier: 13.3.5.5.2.1
Parent bin: Cell cycle organisation > mitosis and meiosis > meiotic recombination > meiotic crossover > class II interference-insensitive crossover pathway
Child terms with annotated genes: Cell cycle organisation > mitosis and meiosis > meiotic recombination > meiotic crossover > class II interference-insensitive crossover pathway > MUS81-dependent pathway > MUS81-EME1 Holliday junction cleavage heterodimer (2)

Cell cycle organisation > mitosis and meiosis > meiotic recombination > meiotic crossover > class II interference-insensitive crossover pathway > MUS81-dependent pathway > MUS81-EME1 Holliday junction cleavage heterodimer (2):
SEGI_11905, SEGI_25471
